MapMan bin: Protein homeostasis > proteolysis > serine-type peptidase activities > S8-class protease (subtilisin) families > protease (SBT3)
Species: Oryza sativa Kitaake
Database: MapMan bin assignment (PLAZA 5.0)
Identifier: 19.4.2.1.3
Parent bin: Protein homeostasis > proteolysis > serine-type peptidase activities > S8-class protease (subtilisin) families

Genes assigned to this bin (2):
- OsKitaake03g045900
- OsKitaake09g174400
